Thiamine diphosphate biosynthesis in Neoluteolibacter luteus

Class: Cofactor biosynthesis. Proteins placed by automatic annotation (unreviewed entries).

Sub-pathway: thiamine phosphate from 4-amino-2-methyl-5-diphosphomethylpyrimidine and 4-methyl-5-(2-phosphoethyl)-thiazole
Step 1 of 1: thiamine phosphate synthase (EC 2.5.1.3). Genes: thiE (HHL09_12165, A0A858RKD4)
  4-methyl-5-(2-phosphooxyethyl)-thiazole + 4-amino-2-methyl-5-(diphosphooxymethyl)pyrimidine + H(+) = thiamine phosphate + diphosphate [RHEA:22328]
  2-(2-carboxy-4-methylthiazol-5-yl)ethyl phosphate + 4-amino-2-methyl-5-(diphosphooxymethyl)pyrimidine + 2 H(+) = thiamine phosphate + CO2 + diphosphate [RHEA:47848]
  2-[(2R,5Z)-2-carboxy-4-methylthiazol-5(2H)-ylidene]ethyl phosphate + 4-amino-2-methyl-5-(diphosphooxymethyl)pyrimidine + 2 H(+) = thiamine phosphate + CO2 + diphosphate [RHEA:47844]

Sub-pathway: thiamine diphosphate from thiamine phosphate
Step 1 of 1: thiamine-phosphate kinase (EC 2.7.4.16). Genes: thiL (HHL09_12735, A0A858RJB9)
  thiamine phosphate + ATP = thiamine diphosphate + ADP [RHEA:15913]

Not placed at a step:
Member: phosphomethylpyrimidine synthase (EC 4.1.99.17). Genes: thiC (HHL09_19925, A0A858RLW7)
  5-amino-1-(5-phospho-beta-D-ribosyl)imidazole + S-adenosyl-L-methionine = 4-amino-2-methyl-5-(phosphooxymethyl)pyrimidine + CO + 5'-deoxyadenosine + formate + L-methionine + 3 H(+) [RHEA:24840]
Member: thiazole synthase (EC 2.8.1.10). Genes: thiG (HHL09_22660, A0A858RN84)
  [ThiS sulfur-carrier protein]-C-terminal-Gly-aminoethanethioate + 2-iminoacetate + 1-deoxy-D-xylulose 5-phosphate = [ThiS sulfur-carrier protein]-C-terminal Gly-Gly + 2-[(2R,5Z)-2-carboxy-4-methylthiazol-5(2H)-ylidene]ethyl phosphate + 2 H2O + H(+) [RHEA:26297]
